Amphetamine addiction - Felis catus (domestic cat)
KEGG pathway fca05031
Organism: Felis catus (domestic cat) (Eukaryotes > Animals > Mammals > Carnivora)
Derived from the reference map by orthology, which does not show that the pathway is active here.
Class: Human Diseases > Substance dependence

Amphetamine is a psychostimulant drug that exerts persistent addictive effects. Most addictive drugs increase extracellular concentrations of dopamine (DA) in nucleus accumbens (NAc) and medial prefrontal cortex (mPFC), projection areas of mesocorticolimbic DA neurons and key components of the "brain reward circuit". Amphetamine achieves this elevation in extracellular levels of DA by promoting efflux from synaptic terminals. Acute administration of amphetamine induces phosphorylation of cAMP response element-binding protein (CREB) and expression of a number of immediate early genes (IEGs), such as c-fos. The IEGs is likely to initiate downstream molecular events, which may have important roles in the induction and maintenance of addictive states. Chronic exposure to amphetamine induces a unique transcription factor delta FosB, which plays an essential role in long-term adaptive changes in the brain.

[Interactions and regulation (reference wiring, genes placed by orthology)]
Dopamine activates DRD1.
Amfetamine (INN) inhibits MAOA/MAOB.
PRKCA/PRKCB/PRKCG activates SLC6A3.
SLC6A3 binds STX1A.
L-Glutamate activates GRIN1 group (GRIN1, GRIN2A, GRIN2B, GRIN2C, GRIN2D, GRIN3A, GRIN3B) and GRIA1 group (GRIA1, GRIA2, GRIA3, GRIA4).
Calcium cation binds CALM2 group (CALM2, CALML6, CALM3, CALM1, CALML4, 101097703 [CALM], 101099307 [CALM], 102902667 [CALM], 111556187 [CALM]).
CALM2 group activates CAMK2A group (CAMK2A, CAMK2G, CAMK2D, CAMK2B, CAMK4).
CAMK2A group activates ATF2 group (ATF2, ATF4, CREB3L1, CREB3L3, CREB3, CREB3L2, CREB3L4, CREB5, ATF6B).
ATF2 group induces expression of PDYN, ARC and FOS.
Amfetamine (INN) activates TH.
Amfetamine (INN) activates CAMK2G group (CAMK2A, CAMK2G, CAMK2D, CAMK2B).
CAMK2G group activates SLC6A3.
DRD1 activates 101098453 [GNAS]/102900772 [GNAS].
101098453 [GNAS]/102900772 [GNAS] activates ADCY5.
ADCY5 activates 3',5'-Cyclic AMP.
3',5'-Cyclic AMP activates PRKACA/PRKACB.
PRKACA/PRKACB activates GRIA1 group, GRIN1 group and CACNA1C/CACNA1D by phosphorylation.
PPP1R1B inhibits PPP1CB/PPP1CC/PPP1CA.
PPP1CB/PPP1CC/PPP1CA inhibits ATF2 group by dephosphorylation.
CALM2 group activates PPP3CB group (PPP3CB, PPP3CC, PPP3CA, PPP3R1, PPP3R2).
ATF2 group induces expression of FOSB.
FOSB binds JUN, SIRT1 and HDAC2/HDAC1.
FOSB represses expression of FOS.
SIRT1 represses expression of FOS.
HDAC2/HDAC1 represses expression of FOS.

[Genes]
MAOA (101091848): amine oxidase [flavin-containing] A isoform X1 [K00274; EC 1.4.3.4]
MAOB (101092086): amine oxidase [flavin-containing] B [K00274; EC 1.4.3.4]
TH (101090720): tyrosine 3-monooxygenase [K00501; EC 1.14.16.2]
DDC (101082989): aromatic-L-amino-acid decarboxylase isoform X1 [K01593; EC 4.1.1.28, 4.1.1.105]
CALM2 (101081534): calmodulin-2 [K02183]
CALML6 (101086824): calmodulin-like protein 6 isoform X1 [K02183]
CALM3 (101091063): calmodulin-3 isoform X1 [K02183]
CALM1 (101094679): calmodulin-1 [K02183]
101097703: calmodulin-alpha-like [K02183]
101099307: calmodulin-like protein 3 [K02183]
CALML4 (101100214): calmodulin-like protein 4 isoform X1 [K02183]
102902667: calmodulin-like [K02183]
111556187: calmodulin-like protein 4 [K02183]
PRKCA (101086433): protein kinase C alpha type isoform X1 [K02677; EC 2.7.11.13]
DRD1 (101085098): D(1A) dopamine receptor [K04144]
PRKACA (101090494): cAMP-dependent protein kinase catalytic subunit alpha isoform X3 [K04345; EC 2.7.11.11]
PRKACB (101095353): cAMP-dependent protein kinase catalytic subunit beta isoform X1 [K04345; EC 2.7.11.11]
PPP3CB (101086926): serine/threonine-protein phosphatase 2B catalytic subunit beta isoform isoform X1 [K04348; EC 3.1.3.16]
PPP3CC (101093097): serine/threonine-protein phosphatase 2B catalytic subunit gamma isoform isoform X2 [K04348; EC 3.1.3.16]
PPP3CA (101097144): serine/threonine-protein phosphatase 2B catalytic subunit alpha isoform isoform X1 [K04348; EC 3.1.3.16]
ATF4 (101084297): cyclic AMP-dependent transcription factor ATF-4 [K04374]
FOS (493935): proto-oncogene c-Fos [K04379]
JUN (101097261): transcription factor AP-1 [K04448]
ATF2 (101090884): LOW QUALITY PROTEIN: cyclic AMP-dependent transcription factor ATF-2 [K04450]
CAMK2A (101084342): calcium/calmodulin-dependent protein kinase type II subunit alpha isoform X1 [K04515; EC 2.7.11.17]
CAMK2G (101098090): calcium/calmodulin-dependent protein kinase type II subunit gamma isoform X16 [K04515; EC 2.7.11.17]
CAMK2D (101098221): calcium/calmodulin-dependent protein kinase type II subunit delta isoform X5 [K04515; EC 2.7.11.17]
CAMK2B (101098615): calcium/calmodulin-dependent protein kinase type II subunit beta isoform X1 [K04515; EC 2.7.11.17]
STX1A (101097118): syntaxin-1A isoform X1 [K04560]
101098453: LOW QUALITY PROTEIN: guanine nucleotide-binding protein G(s) subunit alpha isoforms XLas [K04632]
102900772: neuroendocrine secretory protein 55 [K04632]
CACNA1C (101082923): LOW QUALITY PROTEIN: voltage-dependent L-type calcium channel subunit alpha-1C [K04850]
CACNA1D (101088394): voltage-dependent L-type calcium channel subunit alpha-1D isoform X12 [K04851]
SLC6A3 (101101618): sodium-dependent dopamine transporter [K05036]
GRIA1 (101097621): glutamate receptor 1 isoform X2 [K05197]
GRIA2 (101088234): glutamate receptor 2 isoform X1 [K05198]
GRIA3 (101089925): glutamate receptor 3 isoform X1 [K05199]
GRIA4 (101087003): LOW QUALITY PROTEIN: glutamate receptor 4 [K05200]
GRIN1 (101082021): glutamate receptor ionotropic, NMDA 1 isoform X1 [K05208]
GRIN2A (101086110): glutamate receptor ionotropic, NMDA 2A [K05209]
GRIN2B (101094356): glutamate receptor ionotropic, NMDA 2B [K05210]
GRIN2C (101091740): glutamate receptor ionotropic, NMDA 2C isoform X1 [K05211]
GRIN2D (101095061): glutamate receptor ionotropic, NMDA 2D isoform X1 [K05212]
GRIN3A (101098262): glutamate receptor ionotropic, NMDA 3A [K05213]
GRIN3B (101094736): glutamate receptor ionotropic, NMDA 3B [K05214]
CAMK4 (101095400): calcium/calmodulin-dependent protein kinase type IV isoform X1 [K05869; EC 2.7.11.17]
HDAC2 (101088165): histone deacetylase 2 isoform X1 [K06067; EC 3.5.1.98]
HDAC1 (101099228): histone deacetylase 1 isoform X3 [K06067; EC 3.5.1.98]
PPP3R1 (101090344): calcineurin subunit B type 1 isoform X2 [K06268]
PPP3R2 (101097765): calcineurin subunit B type 2 [K06268]
PPP1CB (101092932): serine/threonine-protein phosphatase PP1-beta catalytic subunit [K06269; EC 3.1.3.16]
PPP1CC (101100922): serine/threonine-protein phosphatase PP1-gamma catalytic subunit [K06269; EC 3.1.3.16]
PPP1CA (109492306): serine/threonine-protein phosphatase PP1-alpha catalytic subunit [K06269; EC 3.1.3.16]
ADCY5 (101100749): adenylate cyclase type 5 isoform X2 [K08045; EC 4.6.1.1]
SLC18A2 (101086507): synaptic vesicular amine transporter [K08155]
SLC18A1 (101094843): chromaffin granule amine transporter isoform X1 [K08155]
FOSB (101095060): protein fosB isoform X1 [K09029]
CREB5 (101084784): cyclic AMP-responsive element-binding protein 5 isoform X7 [K09047]
CREB3L1 (101087097): cyclic AMP-responsive element-binding protein 3-like protein 1 [K09048]
CREB3L3 (101089838): cyclic AMP-responsive element-binding protein 3-like protein 3 isoform X1 [K09048]
CREB3 (101093555): cyclic AMP-responsive element-binding protein 3 [K09048]
CREB3L2 (101100293): cyclic AMP-responsive element-binding protein 3-like protein 2 isoform X1 [K09048]
CREB3L4 (101100442): cyclic AMP-responsive element-binding protein 3-like protein 4 isoform X2 [K09048]
ATF6B (101094849): cyclic AMP-dependent transcription factor ATF-6 beta isoform X4 [K09049]
SIRT1 (101087610): NAD-dependent protein deacetylase sirtuin-1 [K11411; EC 2.3.1.286]
PPP1R1B (101090972): protein phosphatase 1 regulatory subunit 1B isoform X2 [K15494]
PDYN (101084530): proenkephalin-B [K15840]
ARC (109496271): activity-regulated cytoskeleton-associated protein [K15867]
PRKCB (101088970): protein kinase C beta type isoform X3 [K19662; EC 2.7.11.13]
PRKCG (101082196): protein kinase C gamma type [K19663; EC 2.7.11.13]
